LPS O-antigen biosynthesis in Xylella fastidiosa 9a5c

Class: Bacterial outer membrane biogenesis. Proteins placed by automatic annotation (unreviewed entries).

Member: dTDP-4-dehydrorhamnose reductase (EC 1.1.1.133). Genes: XF_0258 (Q9PGP0)
  dTDP-beta-L-rhamnose + NADP(+) = dTDP-4-dehydro-beta-L-rhamnose + NADPH + H(+) [RHEA:21796]
